A KEGG organism pathway
Organism: Bifidobacterium asteroides (Prokaryotes > Bacteria > Actinomycetota > Bifidobacterium)
Projected from a reference pathway through KEGG orthologs, so not all of it need apply to this organism.

## Reactions
5-Oxopentanoate <=> Glutarate. 5-Oxopentanoate + NAD+ + H2O <=> Glutarate + NADH + H+ (R02401, EC 1.2.1.20). Catalysed by succinate-semialdehyde dehydrogenase / glutarate-semialdehyde dehydrogenase: BAST_0785.
Enzyme N6-(dihydrolipoyl)lysine => Enzyme N6-(lipoyl)lysine. Enzyme N6-(dihydrolipoyl)lysine + NAD+ <=> Enzyme N6-(lipoyl)lysine + NADH + H+ (R07618, EC 1.8.1.4). Catalysed by dihydrolipoyl dehydrogenase: BAST_1062.

## Compounds on the reference map, across all species
Acetyl-CoA; 2-Oxoglutarate; Glycine; Succinate; L-Lysine; Thiamin diphosphate; Butanoyl-CoA; Acetoacetate; 2-Oxoadipate; Acetoacetyl-CoA; L-Pipecolate; 5-Aminopentanoate; N6-(L-1,3-Dicarboxypropyl)-L-lysine; (S)-2,3,4,5-Tetrahydropyridine-2-carboxylate; Carnitine; Glutarate; Glutaryl-CoA; D-Lysine; Crotonoyl-CoA; L-2-Aminoadipate; 5-Aminopentanamide; (R)-2-Hydroxyglutarate; (3S)-3,6-Diaminohexanoate; (S)-3-Hydroxybutanoyl-CoA; 4-Trimethylammoniobutanal; 4-Trimethylammoniobutanoate; (3S,5S)-3,5-Diaminohexanoate; Procollagen 5-hydroxy-L-lysine; (3S)-3-Hydroxy-N6,N6,N6-trimethyl-L-lysine; Cadaverine; Protein lysine; N6-Acetyl-L-lysine; 5-Acetamidopentanoate; (S)-2-Hydroxyglutarate; 6-Amino-2-oxohexanoate; 5-Oxopentanoate; 5-Phosphooxy-L-lysine; (S)-5-Amino-3-oxohexanoic acid; N6,N6,N6-Trimethyl-L-lysine; D-Lysopine; L-2-Aminoadipate 6-semialdehyde; Delta1-Piperideine-2-carboxylate; 5-(D-Galactosyloxy)-L-lysine-procollagen; (2R,5S)-2,5-Diaminohexanoate; L-3-Aminobutyryl-CoA; Protein N6-methyl-L-lysine; Protein N6,N6-dimethyl-L-lysine; Protein N6,N6,N6-trimethyl-L-lysine; 6-Acetamido-2-oxohexanoate; 2-Amino-5-oxohexanoate; [Dihydrolipoyllysine-residue succinyltransferase] S-glutaryldihydrolipoyllysine; 5-Aminopentanal; Enzyme N6-(lipoyl)lysine; Enzyme N6-(dihydrolipoyl)lysine; L-Hydroxylysine; 4-Carboxy-1-hydroxybutyryl-ThPP

Name of this pathway: Lysine degradation - Bifidobacterium asteroides
KEGG pathway bast00310
Class: Metabolism > Amino acid metabolism

## Related pathways
Citrate cycle (TCA cycle); Lysine biosynthesis; Biotin metabolism
